Pathway: RNA polymerase - Chlamydomonas reinhardtii
KEGG pathway cre03020
Organism: Chlamydomonas reinhardtii (Eukaryotes > Plants > Green algae > Chlorophyceae)
Genes are placed on KEGG's reference pathway by orthology. The organism may not use every step.
Only part of this genome's gene assignments is listed here.
Class: Genetic Information Processing > Transcription

[Genes]
- CHLRE_16g680900v5: uncharacterized protein [K03006; EC 2.7.7.6]
- CHLRE_02g075150v5: uncharacterized protein [K03010; EC 2.7.7.6]
- CHLRE_10g419750v5: uncharacterized protein [K03011]
- CHLRE_03g165750v5: uncharacterized protein [K03018; EC 2.7.7.6]
- CHLRE_12g542800v5: uncharacterized protein [K03021; EC 2.7.7.6]
- rpoA (ChreCp033): RNA polymerase alpha subunit [K03040; EC 2.7.7.6]
- rpoB-2 (ChreCp041): RNA polymerase beta subunit II [K03043; EC 2.7.7.6]
- rpoB-1 (ChreCp042): RNA polymerase beta subunit I [K03043; EC 2.7.7.6]
- rpoC2 (ChreCp047): atypical [K03046; EC 2.7.7.6]
- rpoC1b (ChreCp069): chloroplast RNA polymerase beta' chain [K03046; EC 2.7.7.6]
